Organism: Gossypium hirsutum
Source: MapMan bin assignment (PLAZA 5.0)

Genes assigned to this bin (20):
Gohir.A09G249500 Gohir.1Z049515 Gohir.D09G250100 Gohir.A02G000100 Gohir.D11G349300 Gohir.D08G275428 Gohir.A09G027800 Gohir.A10G243400 Gohir.D09G027100 Gohir.A01G232100 Gohir.A06G000101 Gohir.1Z049564 Gohir.A03G000004 Gohir.D01G222101 Gohir.D13G007800 Gohir.1Z049570 Gohir.D03G178200 Gohir.A12G000201 Gohir.1Z049410 Gohir.D08G275100

MapMan bin: RNA processing > RNA modification > tRNA methylation > TRM6-TRM61 tRNA adenosine-methyltransferase complex > component TRM61
Identifier: 16.5.7.1.1
Parent bin: RNA processing > RNA modification > tRNA methylation > TRM6-TRM61 tRNA adenosine-methyltransferase complex
